Organism: Nitrincola lacisaponensis. Proteins placed by automatic annotation (unreviewed entries).

Sub-pathway: thiamine diphosphate from thiamine phosphate
Step 1 of 1: thiamine-phosphate kinase (EC 2.7.4.16). Genes: thiL (ADINL_1773, A0A063Y066)
  thiamine phosphate + ATP = thiamine diphosphate + ADP [RHEA:15913]

Not placed at a step:
Member: tRNA uracil 4-sulfurtransferase (EC 2.8.1.4). Genes: thiI (ADINL_2928, A0A063XWA9)
  [ThiI sulfur-carrier protein]-S-sulfanyl-L-cysteine + a uridine in tRNA + 2 reduced [2Fe-2S]-[ferredoxin] + ATP + H(+) = [ThiI sulfur-carrier protein]-L-cysteine + a 4-thiouridine in tRNA + 2 oxidized [2Fe-2S]-[ferredoxin] + AMP + diphosphate [RHEA:24176]
  [ThiS sulfur-carrier protein]-C-terminal Gly-Gly-AMP + S-sulfanyl-L-cysteinyl-[cysteine desulfurase] + AH2 = [ThiS sulfur-carrier protein]-C-terminal-Gly-aminoethanethioate + L-cysteinyl-[cysteine desulfurase] + A + AMP + 2 H(+) [RHEA:43340]

Pathway: thiamine diphosphate biosynthesis (cofactor biosynthesis) in Nitrincola lacisaponensis.
